Pathway: Propanoate metabolism - Streptomyces globosus
KEGG pathway sgz00640
Organism: Streptomyces globosus (Prokaryotes > Bacteria > Actinomycetota > Streptomyces)
The steps and any description are KEGG's general ones. This genome's genes are matched to them by orthology.
Class: Metabolism > Carbohydrate metabolism

## Propanoyl-CoA metabolism, propanoyl-CoA => succinyl-CoA (module M00741, complete in this genome)
1. Propanoyl-CoA => (S)-Methylmalonyl-CoA. ATP + Propanoyl-CoA + HCO3- <=> ADP + Orthophosphate + (S)-Methylmalonyl-CoA (R01859, EC 6.4.1.3). Catalysed by acetyl-CoA/propionyl-CoA/long-chain acyl-CoA carboxylase, biotin carboxylase, biotin carboxyl carrier protein: C0216_03805; propionyl-CoA/long-chain acyl-CoA carboxylase carboxyl transferase subunit: C0216_03835; acyl-CoA carboxylase epsilon subunit: C0216_03830.
2. (S)-Methylmalonyl-CoA <=> (R)-Methylmalonyl-CoA. (R)-Methylmalonyl-CoA <=> (S)-Methylmalonyl-CoA (R02765, EC 5.1.99.1). Catalysed by methylmalonyl-CoA/ethylmalonyl-CoA epimerase: mce (C0216_05795).
3. (R)-Methylmalonyl-CoA <=> Succinyl-CoA (R00833, EC 5.4.99.2). Catalysed by methylmalonyl-CoA mutase: C0216_08340, C0216_08345; methylmalonyl-CoA mutase, N-terminal domain: C0216_03580.

## Further reactions
- Propanoyl-CoA <=> Propenoyl-CoA. Propanoyl-CoA + Oxygen <=> Propenoyl-CoA + Hydrogen peroxide (R12356, EC 1.3.3.6). Catalysed by acyl-CoA oxidase: C0216_17535.
- Propenoyl-CoA <=> 3-Hydroxypropionyl-CoA. 3-Hydroxypropionyl-CoA <=> Propenoyl-CoA + H2O (R03045, EC 4.2.1.17). Catalysed by enoyl-CoA hydratase: C0216_06075; 3-hydroxyacyl-CoA dehydrogenase / enoyl-CoA hydratase / 3-hydroxybutyryl-CoA epimerase: C0216_10570.
- 3-Oxopropanoate => Acetyl-CoA. 3-Oxopropanoate + CoA + NAD+ <=> Acetyl-CoA + CO2 + NADH + H+ (R00705, EC 1.2.1.18, 1.2.1.27). Catalysed by malonate-semialdehyde dehydrogenase (acetylating) / methylmalonate-semialdehyde dehydrogenase: mmsA (C0216_26000).
- 3-Oxopropanoate => Acetyl-CoA. 3-Oxopropanoate + CoA + NADP+ <=> Acetyl-CoA + CO2 + NADPH + H+ (R00706, EC 1.2.1.18). Catalysed by malonate-semialdehyde dehydrogenase (acetylating) / methylmalonate-semialdehyde dehydrogenase: mmsA.
- (Z)-But-2-ene-1,2,3-tricarboxylate <=> (2S,3R)-3-Hydroxybutane-1,2,3-tricarboxylate. (2S,3R)-3-Hydroxybutane-1,2,3-tricarboxylate <=> (Z)-But-2-ene-1,2,3-tricarboxylate + H2O (R04425, EC 4.2.1.99). Catalysed by aconitate hydratase A / 2-methylisocitrate dehydratase: acnA (C0216_08850).
- (2S,3R)-3-Hydroxybutane-1,2,3-tricarboxylate <=> Succinate. (2S,3R)-3-Hydroxybutane-1,2,3-tricarboxylate <=> Pyruvate + Succinate (R00409, EC 4.1.3.30). Catalysed by isocitrate/methylisocitrate lyase: C0216_11530.
- Propanoyl-CoA <=> Propionyladenylate. Propionyladenylate + CoA <=> AMP + Propanoyl-CoA (R00926, EC 6.2.1.1). Catalysed by acetyl-CoA synthetase: acs (C0216_01540), C0216_09560, C0216_13065.
- Propionyladenylate <=> Propanoate. ATP + Propanoate <=> Diphosphate + Propionyladenylate (R01354, EC 6.2.1.1). Catalysed by acetyl-CoA synthetase: acs, C0216_09560, C0216_13065.
- Propanoate <=> Propanoyl-CoA. ATP + Propanoate + CoA <=> ADP + Orthophosphate + Propanoyl-CoA (R00920, EC 6.2.1.13). Catalysed by acetate---CoA ligase (ADP-forming): C0216_28245.
- Propanoyl phosphate <=> Propanoyl-CoA. Propanoyl-CoA + Orthophosphate <=> Propanoyl phosphate + CoA (R00921, EC 2.3.1.8). Catalysed by phosphate acetyltransferase: C0216_05910.
- Thiamin diphosphate + 2-Oxobutanoate => 2-(alpha-Hydroxypropyl)thiamine diphosphate. 2-Oxobutanoate + Thiamin diphosphate <=> 2-(alpha-Hydroxypropyl)thiamine diphosphate + CO2 (R10996, EC 1.2.4.4). Catalysed by 2-oxoisovalerate dehydrogenase E1 component subunit alpha: pdhA (C0216_00265), pdhA (C0216_00340); 2-oxoisovalerate dehydrogenase E1 component subunit beta: C0216_00270, C0216_00345.
- 2-(alpha-Hydroxypropyl)thiamine diphosphate + Enzyme N6-(lipoyl)lysine <=> Enzyme N6-(S-propyldihydrolipoyl)lysine + Thiamin diphosphate (R10997, EC 1.2.4.4). Catalysed by 2-oxoisovalerate dehydrogenase E1 component subunit alpha: pdhA; 2-oxoisovalerate dehydrogenase E1 component subunit beta: C0216_00270, C0216_00345.
- Enzyme N6-(S-propyldihydrolipoyl)lysine => Enzyme N6-(dihydrolipoyl)lysine + Propanoyl-CoA. Propanoyl-CoA + Enzyme N6-(dihydrolipoyl)lysine <=> CoA + Enzyme N6-(S-propyldihydrolipoyl)lysine (R10998, EC 2.3.1.168). Catalysed by 2-oxoisovalerate dehydrogenase E2 component (dihydrolipoyl transacylase): C0216_00275, C0216_00350.
- Enzyme N6-(dihydrolipoyl)lysine => Enzyme N6-(lipoyl)lysine. Enzyme N6-(dihydrolipoyl)lysine + NAD+ <=> Enzyme N6-(lipoyl)lysine + NADH + H+ (R07618, EC 1.8.1.4). Catalysed by dihydrolipoyl dehydrogenase: lpdA (C0216_23935).
- Propanoate <=> Propanoyl phosphate. ATP + Propanoate <=> ADP + Propanoyl phosphate (R01353, EC 2.7.2.1). Catalysed by acetate kinase: C0216_05905.
- beta-Alanine <=> 3-Oxopropanoate. beta-Alanine + 2-Oxoglutarate <=> 3-Oxopropanoate + L-Glutamate (R00908, EC 2.6.1.19). Catalysed by 4-aminobutyrate aminotransferase: C0216_09850; 4-aminobutyrate aminotransferase / (S)-3-amino-2-methylpropionate transaminase / 5-aminovalerate transaminase: gabT (C0216_06980).
- Acetyl-CoA => Malonyl-CoA. ATP + Acetyl-CoA + HCO3- <=> ADP + Orthophosphate + Malonyl-CoA (R00742, EC 6.4.1.2). Catalysed by acetyl-CoA/propionyl-CoA/long-chain acyl-CoA carboxylase, biotin carboxylase, biotin carboxyl carrier protein: C0216_03805.
- (S)-Methylmalonate semialdehyde => Propanoyl-CoA. (S)-Methylmalonate semialdehyde + CoA + NAD+ <=> Propanoyl-CoA + CO2 + NADH + H+ (R00935, EC 1.2.1.27). Catalysed by malonate-semialdehyde dehydrogenase (acetylating) / methylmalonate-semialdehyde dehydrogenase: mmsA.
- Succinate <=> Succinyl-CoA. ATP + Succinate + CoA <=> ADP + Orthophosphate + Succinyl-CoA (R00405, EC 6.2.1.5). Catalysed by succinyl-CoA synthetase alpha subunit: C0216_03385; succinyl-CoA synthetase beta subunit: C0216_03380.

## Modules complete in this genome
- Propanoyl-CoA metabolism, propanoyl-CoA => succinyl-CoA (M00741)
